Organism: Wallemia ichthyophaga EXF-994. Proteins placed by automatic annotation (unreviewed entries).

Sub-pathway: L-homoserine from L-aspartate
Step 2 of 3: aspartate-semialdehyde dehydrogenase (EC 1.2.1.11). Genes: J056_003066 (R9AN13)
  L-aspartate 4-semialdehyde + phosphate + NADP(+) = 4-phospho-L-aspartate + NADPH + H(+) [RHEA:24284]
Step 3 of 3: homoserine dehydrogenase (EC 1.1.1.3). Genes: J056_003690 (R9AIH4)
  L-homoserine + NADP(+) = L-aspartate 4-semialdehyde + NADPH + H(+) [RHEA:15761]

Not placed at a step:
Other members. Genes: J056_001396 (R9ACP2)

Pathway: L-methionine biosynthesis via de novo pathway (amino-acid biosynthesis) in Wallemia ichthyophaga EXF-994.
